Dimethylallyl diphosphate biosynthesis in Serendipita indica DSM 11827

Class: Isoprenoid biosynthesis. Proteins placed by automatic annotation (unreviewed entries).

Sub-pathway: dimethylallyl diphosphate from isopentenyl diphosphate
Step 1 of 1: isopentenyl-diphosphate Delta-isomerase (EC 5.3.3.2). Genes: PIIN_06235 (G4TLV8)
  isopentenyl diphosphate = dimethylallyl diphosphate [RHEA:23284]
